Organism: Digitaria exilis
Source: MapMan bin assignment (PLAZA 5.0)

Genes assigned to this bin (4):
Dexi1B01G0028070 Dexi1A01G0027390 Dexi7B01G0015780 Dexi7A01G0015000

MapMan bin: RNA processing > pre-mRNA splicing > U2-type-intron-specific major spliceosome > U4/U6 small nuclear ribonucleoprotein particle (snRNP) > protein factor (PRPF31)
Identifier: 16.2.1.3.3
Parent bin: RNA processing > pre-mRNA splicing > U2-type-intron-specific major spliceosome > U4/U6 small nuclear ribonucleoprotein particle (snRNP)
